Pathway: Valine, leucine and isoleucine degradation - Luidia clathrata (European starfish)
KEGG pathway arun00280
Organism: Luidia clathrata (European starfish) (Eukaryotes > Animals > other Deuterostomes > Echinoderms)
Projected from a reference pathway through KEGG orthologs, so not all of it need apply to this organism.
Class: Metabolism > Amino acid metabolism

Leucine degradation, leucine => acetoacetate + acetyl-CoA (module M00036, complete in this genome):
(1) L-Leucine <=> 4-Methyl-2-oxopentanoate. L-Leucine + 2-Oxoglutarate <=> 4-Methyl-2-oxopentanoate + L-Glutamate (R01090, EC 2.6.1.42). Catalysed by branched-chain amino acid aminotransferase: 117305431.
(2) 4-Methyl-2-oxopentanoate + Enzyme N6-(lipoyl)lysine => [Dihydrolipoyllysine-residue (2-methylpropanoyl)transferase] S-(3-methylbutanoyl)dihydrolipoyllysine. 4-Methyl-2-oxopentanoate + Thiamin diphosphate <=> 3-Methyl-1-hydroxybutyl-ThPP + CO2 (R07601, EC 1.2.4.4). Catalysed by 2-oxoisovalerate dehydrogenase E1 component subunit alpha: 117291655; 2-oxoisovalerate dehydrogenase E1 component subunit beta: 117296755. Then: 3-Methyl-1-hydroxybutyl-ThPP + Enzyme N6-(lipoyl)lysine <=> [Dihydrolipoyllysine-residue (2-methylpropanoyl)transferase] S-(3-methylbutanoyl)dihydrolipoyllysine + Thiamin diphosphate (R07602, EC 1.2.4.4). Catalysed by 2-oxoisovalerate dehydrogenase E1 component subunit alpha: 117291655; 2-oxoisovalerate dehydrogenase E1 component subunit beta: 117296755.
(3) [Dihydrolipoyllysine-residue (2-methylpropanoyl)transferase] S-(3-methylbutanoyl)dihydrolipoyllysine => 3-Methylbutanoyl-CoA + Enzyme N6-(dihydrolipoyl)lysine. 3-Methylbutanoyl-CoA + Enzyme N6-(dihydrolipoyl)lysine <=> CoA + [Dihydrolipoyllysine-residue (2-methylpropanoyl)transferase] S-(3-methylbutanoyl)dihydrolipoyllysine (R04097, EC 2.3.1.168). Catalysed by 2-oxoisovalerate dehydrogenase E2 component (dihydrolipoyl transacylase): 117297536.
(4) Enzyme N6-(dihydrolipoyl)lysine => Enzyme N6-(lipoyl)lysine. Enzyme N6-(dihydrolipoyl)lysine + NAD+ <=> Enzyme N6-(lipoyl)lysine + NADH + H+ (R07618, EC 1.8.1.4). Catalysed by dihydrolipoyl dehydrogenase: 117307409.
(5) From the product of step 3: 3-Methylbutanoyl-CoA => 3-Methylcrotonyl-CoA. 3-Methylbutanoyl-CoA + FAD <=> 3-Methylcrotonyl-CoA + FADH2 (R04095, EC 1.3.8.4, 1.3.8.7). Catalysed by acyl-CoA dehydrogenase: 117302902; isovaleryl-CoA dehydrogenase: 117303693.
(6) 3-Methylcrotonyl-CoA => 3-Methylglutaconyl-CoA. ATP + 3-Methylcrotonyl-CoA + HCO3- <=> ADP + Orthophosphate + 3-Methylglutaconyl-CoA (R04138, EC 6.4.1.4). Catalysed by 3-methylcrotonyl-CoA carboxylase alpha subunit: 117298917; 3-methylcrotonyl-CoA carboxylase beta subunit: 117298004.
(7) 3-Methylglutaconyl-CoA <=> (S)-3-Hydroxy-3-methylglutaryl-CoA. (S)-3-Hydroxy-3-methylglutaryl-CoA <=> 3-Methylglutaconyl-CoA + H2O (R02085, EC 4.2.1.18). Catalysed by methylglutaconyl-CoA hydratase: 117304016.
(8) (S)-3-Hydroxy-3-methylglutaryl-CoA => Acetoacetate. (S)-3-Hydroxy-3-methylglutaryl-CoA <=> Acetyl-CoA + Acetoacetate (R01360, EC 4.1.3.4). Catalysed by hydroxymethylglutaryl-CoA lyase: 117298893.

Propanoyl-CoA metabolism, propanoyl-CoA => succinyl-CoA (module M00741, complete in this genome):
(1) Propanoyl-CoA => (S)-Methylmalonyl-CoA. ATP + Propanoyl-CoA + HCO3- <=> ADP + Orthophosphate + (S)-Methylmalonyl-CoA (R01859, EC 6.4.1.3). Catalysed by propionyl-CoA carboxylase alpha subunit: 117298378; propionyl-CoA carboxylase beta subunit: 117298342.
(2) (S)-Methylmalonyl-CoA <=> (R)-Methylmalonyl-CoA. (R)-Methylmalonyl-CoA <=> (S)-Methylmalonyl-CoA (R02765, EC 5.1.99.1). Catalysed by methylmalonyl-CoA/ethylmalonyl-CoA epimerase: 117295441.
(3) (R)-Methylmalonyl-CoA <=> Succinyl-CoA (R00833, EC 5.4.99.2). Catalysed by methylmalonyl-CoA mutase: 117300313.

Further reactions:
3-Methyl-2-oxobutanoic acid + Thiamin diphosphate => 2-Methyl-1-hydroxypropyl-ThPP. 3-Methyl-2-oxobutanoic acid + Thiamin diphosphate <=> 2-Methyl-1-hydroxypropyl-ThPP + CO2 (R07599, EC 1.2.4.4). Catalysed by 2-oxoisovalerate dehydrogenase E1 component subunit alpha: 117291655; 2-oxoisovalerate dehydrogenase E1 component subunit beta: 117296755.
2-Methyl-1-hydroxypropyl-ThPP + Enzyme N6-(lipoyl)lysine <=> [Dihydrolipoyllysine-residue (2-methylpropanoyl)transferase] S-(2-methylpropanoyl)dihydrolipoyllysine + Thiamin diphosphate (R07600, EC 1.2.4.4). Catalysed by 2-oxoisovalerate dehydrogenase E1 component subunit alpha: 117291655; 2-oxoisovalerate dehydrogenase E1 component subunit beta: 117296755.
(S)-3-Methyl-2-oxopentanoic acid + Thiamin diphosphate => 2-Methyl-1-hydroxybutyl-ThPP. (S)-3-Methyl-2-oxopentanoic acid + Thiamin diphosphate <=> 2-Methyl-1-hydroxybutyl-ThPP + CO2 (R07603, EC 1.2.4.4). Catalysed by 2-oxoisovalerate dehydrogenase E1 component subunit alpha: 117291655; 2-oxoisovalerate dehydrogenase E1 component subunit beta: 117296755.
Enzyme N6-(lipoyl)lysine + 2-Methyl-1-hydroxybutyl-ThPP => [Dihydrolipoyllysine-residue (2-methylpropanoyl)transferase] S-(2-methylbutanoyl)dihydrolipoyllysine + Thiamin diphosphate. 2-Methyl-1-hydroxybutyl-ThPP + Enzyme N6-(lipoyl)lysine <=> [Dihydrolipoyllysine-residue (2-methylpropanoyl)transferase] S-(2-methylbutanoyl)dihydrolipoyllysine + Thiamin diphosphate (R07604, EC 1.2.4.4). Catalysed by 2-oxoisovalerate dehydrogenase E1 component subunit alpha: 117291655; 2-oxoisovalerate dehydrogenase E1 component subunit beta: 117296755.
[Dihydrolipoyllysine-residue (2-methylpropanoyl)transferase] S-(2-methylbutanoyl)dihydrolipoyllysine => (S)-2-Methylbutanoyl-CoA + Enzyme N6-(dihydrolipoyl)lysine. (S)-2-Methylbutanoyl-CoA + Enzyme N6-(dihydrolipoyl)lysine <=> CoA + [Dihydrolipoyllysine-residue (2-methylpropanoyl)transferase] S-(2-methylbutanoyl)dihydrolipoyllysine (R03174, EC 2.3.1.168). Catalysed by 2-oxoisovalerate dehydrogenase E2 component (dihydrolipoyl transacylase): 117297536.
(S)-2-Methylbutanoyl-CoA => 2-Methylbut-2-enoyl-CoA. (S)-2-Methylbutanoyl-CoA + Acceptor <=> 2-Methylbut-2-enoyl-CoA + Reduced acceptor (R03172, EC 1.3.8.1, 1.3.8.5, 1.3.8.7). Catalysed by butyryl-CoA dehydrogenase: 117290884; acyl-CoA dehydrogenase: 117302902; short-chain 2-methylacyl-CoA dehydrogenase: 117294984.
2-Methylbut-2-enoyl-CoA => (2S,3S)-3-Hydroxy-2-methylbutanoyl-CoA. (2S,3S)-3-Hydroxy-2-methylbutanoyl-CoA <=> 2-Methylbut-2-enoyl-CoA + H2O (R04204, EC 4.2.1.17). Catalysed by enoyl-CoA hydratase: 117293121; enoyl-CoA hydratase / 3-hydroxyacyl-CoA dehydrogenase / 3,2-trans-enoyl-CoA isomerase: 117299859; enoyl-CoA hydratase / long-chain 3-hydroxyacyl-CoA dehydrogenase: 117304517.
(2S,3S)-3-Hydroxy-2-methylbutanoyl-CoA <=> 2-Methylacetoacetyl-CoA. (2S,3S)-3-Hydroxy-2-methylbutanoyl-CoA + NAD+ <=> 2-Methylacetoacetyl-CoA + NADH + H+ (R04203, EC 1.1.1.178, 1.1.1.35). Catalysed by 3-hydroxyacyl-CoA dehydrogenase: 117303781; enoyl-CoA hydratase / 3-hydroxyacyl-CoA dehydrogenase / 3,2-trans-enoyl-CoA isomerase: 117299859; 3-hydroxyacyl-CoA dehydrogenase / 3-hydroxy-2-methylbutyryl-CoA dehydrogenase: 117302867.
2-Methylacetoacetyl-CoA => Propanoyl-CoA + Acetyl-CoA. Propanoyl-CoA + Acetyl-CoA <=> CoA + 2-Methylacetoacetyl-CoA (R00927, EC 2.3.1.16). Catalysed by acetyl-CoA acyltransferase 2: 117305877; acetyl-CoA acyltransferase: 117304713; acetyl-CoA acyltransferase 1: 117299903.
Acetyl-CoA <=> Acetoacetyl-CoA. 2 Acetyl-CoA <=> CoA + Acetoacetyl-CoA (R00238, EC 2.3.1.16, 2.3.1.9). Catalysed by acetyl-CoA C-acetyltransferase: 117296785, 117296953; acetyl-CoA acyltransferase 2: 117305877; acetyl-CoA acyltransferase: 117304713; acetyl-CoA acyltransferase 1: 117299903.
Acetyl-CoA + Acetoacetyl-CoA => (S)-3-Hydroxy-3-methylglutaryl-CoA. (S)-3-Hydroxy-3-methylglutaryl-CoA + CoA <=> Acetyl-CoA + H2O + Acetoacetyl-CoA (R01978, EC 2.3.3.10). Catalysed by hydroxymethylglutaryl-CoA synthase: 117298048.
[Dihydrolipoyllysine-residue (2-methylpropanoyl)transferase] S-(2-methylpropanoyl)dihydrolipoyllysine => 2-Methylpropanoyl-CoA + Enzyme N6-(dihydrolipoyl)lysine. 2-Methylpropanoyl-CoA + Enzyme N6-(dihydrolipoyl)lysine <=> CoA + [Dihydrolipoyllysine-residue (2-methylpropanoyl)transferase] S-(2-methylpropanoyl)dihydrolipoyllysine (R02662, EC 2.3.1.168). Catalysed by 2-oxoisovalerate dehydrogenase E2 component (dihydrolipoyl transacylase): 117297536.
2-Methylpropanoyl-CoA => 2-Methylprop-2-enoyl-CoA. 2-Methylpropanoyl-CoA + Acceptor <=> 2-Methylprop-2-enoyl-CoA + Reduced acceptor (R02661, EC 1.3.8.1, 1.3.8.5, 1.3.8.7, 1.3.99.-). Catalysed by butyryl-CoA dehydrogenase: 117290884; acyl-CoA dehydrogenase: 117302902; short-chain 2-methylacyl-CoA dehydrogenase: 117294984; isobutyryl-CoA dehydrogenase: 117291567.
2-Methylprop-2-enoyl-CoA => (S)-3-Hydroxyisobutyryl-CoA. 2-Methylprop-2-enoyl-CoA + H2O <=> (S)-3-Hydroxyisobutyryl-CoA (R04224, EC 4.2.1.17). Catalysed by enoyl-CoA hydratase: 117293121; enoyl-CoA hydratase / 3-hydroxyacyl-CoA dehydrogenase / 3,2-trans-enoyl-CoA isomerase: 117299859; enoyl-CoA hydratase / long-chain 3-hydroxyacyl-CoA dehydrogenase: 117304517.
(S)-3-Hydroxyisobutyryl-CoA => (S)-3-Hydroxyisobutyrate. (S)-3-Hydroxyisobutyryl-CoA + H2O <=> CoA + (S)-3-Hydroxyisobutyrate (R05064, EC 3.1.2.4). Catalysed by 3-hydroxyisobutyryl-CoA hydrolase: 117287736.
(S)-3-Hydroxyisobutyrate <=> (S)-Methylmalonate semialdehyde. (S)-3-Hydroxyisobutyrate + NAD+ <=> (S)-Methylmalonate semialdehyde + NADH + H+ (R05066, EC 1.1.1.31). Catalysed by 3-hydroxyisobutyrate dehydrogenase: 117288497.
(S)-Methylmalonate semialdehyde => Methylmalonate. (S)-Methylmalonate semialdehyde + NAD+ + H2O <=> Methylmalonate + NADH + H+ (R03869, EC 1.2.1.3). Catalysed by aldehyde dehydrogenase (NAD+): 117291540, 117291868, 117295489, 117299232; aldehyde dehydrogenase family 9 member A1: 117302874; aldehyde dehydrogenase family 7 member A1: 117295611.
Methylmalonate => (R)-Methylmalonyl-CoA. Methylmalonate + CoA + ATP <=> (R)-Methylmalonyl-CoA + AMP + Diphosphate (R03383, EC 6.2.1.-). Catalysed by malonyl-CoA/methylmalonyl-CoA synthetase: 117289291.
3-Methylcrotonyl-CoA <=> 3-Hydroxyisovaleryl-CoA. 3-Hydroxyisovaleryl-CoA <=> 3-Methylcrotonyl-CoA + H2O (R04137, EC 4.2.1.17). Catalysed by enoyl-CoA hydratase: 117293121; enoyl-CoA hydratase / 3-hydroxyacyl-CoA dehydrogenase / 3,2-trans-enoyl-CoA isomerase: 117299859; enoyl-CoA hydratase / long-chain 3-hydroxyacyl-CoA dehydrogenase: 117304517.
Acetoacetate <=> Acetoacetyl-CoA. Succinyl-CoA + Acetoacetate <=> Succinate + Acetoacetyl-CoA (R00410, EC 2.8.3.5). Catalysed by 3-oxoacid CoA-transferase: 117297311.
Acetoacetate => Acetoacetyl-CoA. ATP + Acetoacetate + CoA <=> AMP + Diphosphate + Acetoacetyl-CoA (R01357, EC 6.2.1.16). Catalysed by acetoacetyl-CoA synthetase: 117290370.
L-Valine <=> 3-Methyl-2-oxobutanoic acid. L-Valine + 2-Oxoglutarate <=> 3-Methyl-2-oxobutanoic acid + L-Glutamate (R01214, EC 2.6.1.42). Catalysed by branched-chain amino acid aminotransferase: 117305431.
(R)-3-Amino-2-methylpropanoate <=> 2-Methyl-3-oxopropanoate. (R)-3-Amino-2-methylpropanoate + Pyruvate <=> 2-Methyl-3-oxopropanoate + L-Alanine (R02050, EC 2.6.1.40). Catalysed by alanine-glyoxylate transaminase / (R)-3-amino-2-methylpropionate-pyruvate transaminase: 117305989.
2-Methyl-3-oxopropanoate => Propanoyl-CoA. 2-Methyl-3-oxopropanoate + CoA + NAD+ <=> Propanoyl-CoA + CO2 + NADH + H+ (R00922, EC 1.2.1.27). Catalysed by malonate-semialdehyde dehydrogenase (acetylating) / methylmalonate-semialdehyde dehydrogenase: 117291161.
L-Isoleucine <=> (S)-3-Methyl-2-oxopentanoic acid. L-Isoleucine + 2-Oxoglutarate <=> (S)-3-Methyl-2-oxopentanoic acid + L-Glutamate (R02199, EC 2.6.1.42). Catalysed by branched-chain amino acid aminotransferase: 117305431.
L-3-Aminoisobutanoate <=> (S)-Methylmalonate semialdehyde. L-3-Aminoisobutanoate + 2-Oxoglutarate <=> (S)-Methylmalonate semialdehyde + L-Glutamate (R04188, EC 2.6.1.22). Catalysed by 4-aminobutyrate aminotransferase / (S)-3-amino-2-methylpropionate transaminase: 117292542, 117292544, 117294938.

Modules complete in this genome:
Leucine degradation, leucine => acetoacetate + acetyl-CoA (M00036)
Propanoyl-CoA metabolism, propanoyl-CoA => succinyl-CoA (M00741)
